Pyrimidine salvage in Candidatus Babela massiliensis 673862

Genome GCF_000513475.1 (Other_Bacteria); 3 of 11 orthologous groups present.

- NrdB, Ribonucleotide reductase beta subunit (COG0208; EC 1.17.4.1): BABL1_RS02520 (WP_023791968.1, 338 aa)
  a 2'-deoxyribonucleoside 5'-diphosphate + [thioredoxin]-disulfide + H2O = a ribonucleoside 5'-diphosphate + [thioredoxin]-dithiol
- NrdA, Ribonucleotide reductase alpha subunit (COG0209; EC 1.17.4.1): BABL1_RS02525 (WP_023791971.1, 831 aa)
  a 2'-deoxyribonucleoside 5'-diphosphate + [thioredoxin]-disulfide + H2O = a ribonucleoside 5'-diphosphate + [thioredoxin]-dithiol
- Tdk, Thymidine kinase (COG1435; EC 2.7.1.21): BABL1_RS03195 (WP_023792324.1, 201 aa)
  thymidine + ATP = dTMP + ADP + H(+)
Not found in this genome: Cdd (COG0295), SsnA (COG0402), Upp (COG0035), PyrR (COG2065), Udk (COG0572), DeoA (COG0213), Udp (COG2820), URH1 (COG1957)
